Folate biosynthesis - Congregicoccus parvus
KEGG pathway oba00790
Organism: Congregicoccus parvus (Prokaryotes > Bacteria > Verrucomicrobiota > Congregicoccus)
Derived from the reference map by orthology, which does not show that the pathway is active here.
Only part of this genome's gene assignments is listed here.
Class: Metabolism > Metabolism of cofactors and vitamins

## PreQ1 biosynthesis, GTP => 7-Aminomethyl-7-deazaguanine (module M00988, complete in this genome)
1) GTP => Formamidopyrimidine nucleoside triphosphate. GTP + H2O <=> Formamidopyrimidine nucleoside triphosphate (R00428, EC 3.5.4.16). Catalysed by GTP cyclohydrolase IB: folE2 (ASA1KI_39130).
2) Formamidopyrimidine nucleoside triphosphate => 2,5-Diaminopyrimidine nucleoside triphosphate. Formamidopyrimidine nucleoside triphosphate + H2O <=> 2,5-Diaminopyrimidine nucleoside triphosphate + Formate (R05046, EC 3.5.4.16). Catalysed by GTP cyclohydrolase IB: folE2.
3) 2,5-Diaminopyrimidine nucleoside triphosphate <=> 2,5-Diamino-6-(5'-triphosphoryl-3',4'-trihydroxy-2'-oxopentyl)-amino-4-oxopyrimidine (R05048, EC 3.5.4.16). Catalysed by GTP cyclohydrolase IB: folE2.
4) 2,5-Diamino-6-(5'-triphosphoryl-3',4'-trihydroxy-2'-oxopentyl)-amino-4-oxopyrimidine => 7,8-Dihydroneopterin 3'-triphosphate. 7,8-Dihydroneopterin 3'-triphosphate + H2O <=> 2,5-Diamino-6-(5'-triphosphoryl-3',4'-trihydroxy-2'-oxopentyl)-amino-4-oxopyrimidine (R04639, EC 3.5.4.16). Catalysed by GTP cyclohydrolase IB: folE2.
5) 7,8-Dihydroneopterin 3'-triphosphate => 6-Carboxy-5,6,7,8-tetrahydropterin. Reaction R09959.
6) 6-Carboxy-5,6,7,8-tetrahydropterin => 7-Carboxy-7-carbaguanine. 6-Carboxy-5,6,7,8-tetrahydropterin <=> 7-Carboxy-7-carbaguanine + Ammonia (R10002, EC 4.3.99.3). Catalysed by 7-carboxy-7-deazaguanine synthase: ASA1KI_07220.
7) 7-Carboxy-7-carbaguanine => 7-Cyano-7-carbaguanine. 2 ATP + Ammonia + 7-Carboxy-7-carbaguanine <=> 2 AMP + 2 Diphosphate + 7-Cyano-7-carbaguanine (R09978, EC 6.3.4.20). Catalysed by 7-cyano-7-deazaguanine synthase: queC (ASA1KI_07210).
8) 7-Cyano-7-carbaguanine => 7-Aminomethyl-7-carbaguanine. 7-Aminomethyl-7-carbaguanine + 2 NADP+ <=> 7-Cyano-7-carbaguanine + 2 NADPH + 2 H+ (R07605, EC 1.7.1.13). Catalysed by 7-cyano-7-deazaguanine reductase: queF (ASA1KI_41720).

## Further reactions
  Dihydropteroate => Dihydrofolate. ATP + Dihydropteroate + L-Glutamate <=> ADP + Orthophosphate + Dihydrofolate (R02237, EC 6.3.2.12, 6.3.2.17). Catalysed by dihydrofolate synthase / folylpolyglutamate synthase: ASA1KI_00970.
  GTP => (8S)-3',8-Cyclo-7,8-dihydroguanosine 5'-triphosphate. GTP + S-Adenosyl-L-methionine + Reduced acceptor <=> (8S)-3',8-Cyclo-7,8-dihydroguanosine 5'-triphosphate + 5'-Deoxyadenosine + L-Methionine + Acceptor (R09394, EC 4.1.99.22). Catalysed by GTP 3',8-cyclase: moaA (ASA1KI_07510).
  (8S)-3',8-Cyclo-7,8-dihydroguanosine 5'-triphosphate => Precursor Z. (8S)-3',8-Cyclo-7,8-dihydroguanosine 5'-triphosphate + H2O <=> Precursor Z + Diphosphate (R11372, EC 4.6.1.17). Catalysed by cyclic pyranopterin monophosphate synthase: moaC (ASA1KI_07540).
  Molybdopterin => Adenylated molybdopterin. ATP + Molybdopterin <=> Diphosphate + Adenylated molybdopterin (R09726, EC 2.7.7.75). Catalysed by molybdopterin adenylyltransferase: mog (ASA1KI_24340).
  Tetrahydrofolate <=> THF-L-glutamate. ATP + Tetrahydrofolate + L-Glutamate <=> ADP + Orthophosphate + THF-L-glutamate (R00942, EC 6.3.2.17). Catalysed by dihydrofolate synthase / folylpolyglutamate synthase: ASA1KI_00970.
  THF-polyglutamate <=> THF-polyglutamate. ATP + THF-polyglutamate(n) + L-Glutamate <=> ADP + Orthophosphate + THF-polyglutamate(n+1) (R04241, EC 6.3.2.17). Catalysed by dihydrofolate synthase / folylpolyglutamate synthase: ASA1KI_00970.

## Modules complete in this genome
  PreQ1 biosynthesis, GTP => 7-Aminomethyl-7-deazaguanine (M00988)
